KBase model GCF_001705175.1: Nicotinate and nicotinamide metabolism
Organism: Flavobacterium anhuiense
12 reactions and 10 genes.
The model file names no subsystems; reactions are grouped by the subsystem or pathway that their identifiers have in BiGG, VMH, KEGG or MetaCyc, so a group may be only a fragment of its pathway.

- H2O + Nicotinamide ribonucleotide -> Phosphate + N-Ribosylnicotinamide in the cytosol. Nicotinamide ribonucleotide phosphohydrolase (EC 3.1.3.5), encoded by BB050_RS21225 and BB050_RS21230.
- Phosphate + N-Ribosylnicotinamide <-> H+ + Nicotinamide + Ribose 1-phosphate in the cytosol. N-Ribosylnicotinamide:orthophosphate ribosyltransferase (EC 2.4.2.1), encoded by BB050_RS18550.
- PPi + Nicotinamide ribonucleotide <-> PRPP + Nicotinamide in the cytosol. nicotinamide-D-ribonucleotide:diphosphate phospho-alpha-D-ribosyltransferase (EC 2.4.2.12), encoded by BB050_RS08930.
- H+ + PRPP + Quinolinate -> CO2 + PPi + Nicotinate ribonucleotide in the cytosol. Nicotinate-nucleotide:pyrophosphate phosphoribosyltransferase (carboxylating) (EC 2.4.2.19), encoded by nadC.
- H2O + Nicotinate ribonucleotide -> Phosphate + Nicotinate D-ribonucleoside in the cytosol. Nicotinate D-ribonucleotide phosphohydrolase (EC 3.1.3.5), encoded by BB050_RS21225 and BB050_RS21230.
- Phosphate + Nicotinate D-ribonucleoside <-> H+ + Niacin + Ribose 1-phosphate in the cytosol. Nicotinate D-ribonucleoside:orthophosphate ribosyltransferase (EC 2.4.2.1), encoded by BB050_RS18550.
- PPi + Nicotinate ribonucleotide <-> PRPP + Niacin in the cytosol. Nicotinate D-ribonucleotide:diphosphate phosphoribosyltransferase (EC 2.4.2.11), encoded by pncB.
- ATP + Nicotinate ribonucleotide <-> PPi + Deamido-NAD in the cytosol. ATP:nicotinamide-nucleotide adenylyltransferase (EC 2.7.7.1, 2.7.7.18), encoded by nadD.
- ATP + NH3 + Deamido-NAD -> NAD + PPi + AMP + 2 H+ in the cytosol. deamido-NAD+:ammonia ligase (AMP-forming) (EC 6.3.1.5, 6.3.5.1), encoded by nadE.
- ATP + NAD <-> NADP + ADP + H+ in the cytosol. ATP:NAD+ 2'-phosphotransferase (EC 2.7.1.23), encoded by BB050_RS04485.
- O2 + L-Aspartate -> H2O2 + H+ + Iminoaspartate in the cytosol. L-aspartate:oxygen oxidoreductase (EC 1.4.3.16), encoded by nadB.
- Glycerone-phosphate + Iminoaspartate -> 2 H2O + Phosphate + Quinolinate in the cytosol. glycerone phosphate:iminosuccinate alkyltransferase (cyclizing) (EC 2.5.1.72), no gene assigned.

Genes: BB050_RS21225, BB050_RS21230, nadC, BB050_RS08930, nadD, BB050_RS18550, pncB, BB050_RS04485, nadB, nadE